Vancomycin resistance - Komagataeibacter medellinensis
KEGG pathway gxy01502
Organism: Komagataeibacter medellinensis (Prokaryotes > Bacteria > Alphaproteobacteria > Komagataeibacter)
The steps and any description are KEGG's general ones. This genome's genes are matched to them by orthology.
Class: Human Diseases > Drug resistance: antimicrobial

Genes:
* GLX_14850: peptidase M15D, vanX D-ala-D-ala dipeptidase [K08641; EC 3.4.13.22]
* GLX_08260: D-alanine--D-alanine ligase [K01921; EC 6.3.2.4]
* GLX_02820: alanine racemase [K01775; EC 5.1.1.1]
* GLX_08190: UDP-N-acetylmuramoyl-tripeptide--D-alanyl-D-alanine ligase [K01929; EC 6.3.2.10]
* GLX_08200: phospho-N-acetylmuramoyl-pentapeptide-transferase [K01000; EC 2.7.8.13]
* GLX_08230: N-acetylglucosaminyl transferase [K02563; EC 2.4.1.227]
